One subsystem of 16bestgem Saccharina japonica, a genome-scale metabolic model of Saccharina japonica: 3 reactions and 7 genes.

1. alpha-D-Glucose 1-phosphate 1,6-phosphomutase
   α-D-glucopyranose 1-phosphate ⇌ D-glucopyranose 6-phosphate  (cytosol)
   Genes: (SJ05004) or (SJ18341) or (SJ12467) or (SJ12510) or (SJ02279)

2. (1->4)-alpha-D-glucan:(1->4)-alpha-D-glucan 6-alpha-D-[(1->4)-alpha-D-glucano]-transferase
   a (1→4)-α-D-glucan → a glycogen  (cytosol)
   Genes: SJ06102

3. ADP-glucose:1,4-alpha-D-glucan 4-alpha-D-glucosyltransferase
   ADP-α-D-glucose + a (1→4)-α-D-glucan ⇌ ADP + a (1→4)-α-D-glucan  (cytosol)
   Genes: SJ06194

Genes: SJ06102, SJ06194, SJ05004, SJ18341, SJ12467, SJ12510, SJ02279

Subsystem: glycogen biosynthesis I (from ADP-D-Glucose)